NAD metabolism in Aeromonas veronii TH0426
Subsystem of AGORA2 Aeromonas veronii TH0426, a genome-scale metabolic model of Aeromonas veronii TH0426, version 2.01. It holds 17 reactions and 17 genes.

- L-aspartate + H2O + O2 => Hydrogen peroxide + Ammonium + Oxaloacetate in the cytosol. L-aspartate oxidase (EC 1.4.3.16), encoded by Aeromonas_veronii_TH0426__.RAST.CDS.1083.
- L-aspartate + Fumarate => H+ + Iminoaspartate + Succinate in the cytosol. L-aspartate oxidase (EC 1.4.3.16), no gene assigned.
- Dihydroxyacetone phosphate + Iminoaspartate => 2 H2O + phosphate + quinolinate(2-) in the cytosol. quinolinate synthase (EC 4.1.99.-), encoded by Aeromonas_veronii_TH0426__.RAST.CDS.921.
- 2 H+ + 5-Phospho-alpha-D-ribose 1-diphosphate + quinolinate(2-) => CO2 + Nicotinate D-ribonucleotide + Diphosphate in the cytosol. Nicotinate-Nucleotide Diphosphorylase (Carboxylating) (EC 2.4.2.19), encoded by Aeromonas_veronii_TH0426__.RAST.CDS.663.
- ATP + H+ + Nicotinate D-ribonucleotide => Deamino-NAD+ + Diphosphate in the cytosol. Nicotinate-Nucleotide Adenylyltransferase (EC 2.7.7.1, 2.7.7.18), encoded by Aeromonas_veronii_TH0426__.RAST.CDS.1238.
- ATP + Deamino-NAD+ + Ammonium => AMP + H+ + NAD+ + Diphosphate in the cytosol. NAD synthase (nh3) (EC 6.3.1.5, 6.3.5.1), encoded by Aeromonas_veronii_TH0426__.RAST.CDS.4148.
- ATP + Deamino-NAD+ + L-glutamine + H2O => AMP + L-glutamate + H+ + NAD+ + Diphosphate in the cytosol. NAD Synthase (Glutamine-Hydrolysing) (EC 6.3.5.1), encoded by Aeromonas_veronii_TH0426__.RAST.CDS.4148.
- 5,6-Dimethylbenzimidazole + Nicotinate D-ribonucleotide => N1-(5-Phospho-alpha-D-ribosyl)-5,6-dimethylbenzimidazole + H+ + Nicotinate in the cytosol. Nicotinate-nucleotide dimethylbenzimidazole phosphoribosyltransferase (EC 2.4.2.21), no gene assigned.
- H+ + Nicotinate + 5-Phospho-alpha-D-ribose 1-diphosphate => Nicotinate D-ribonucleotide + Diphosphate in the cytosol. NAPRTase (EC 2.4.2.11), encoded by Aeromonas_veronii_TH0426__.RAST.CDS.4640.
- H2O + Nicotinate D-ribonucleotide => Nicotinate D-ribonucleoside + phosphate in the cytosol. Nicotinate D-Ribonucleotide Phosphohydrolase (EC 3.1.3.-, 3.1.3.5), encoded by Aeromonas_veronii_TH0426__.RAST.CDS.1649 or Aeromonas_veronii_TH0426__.RAST.CDS.1346 or Aeromonas_veronii_TH0426__.RAST.CDS.1147 or Aeromonas_veronii_TH0426__.RAST.CDS.1710.
- H+ + Nicotinate + alpha-D-Ribose 1-phosphate <=> Nicotinate D-ribonucleoside + phosphate in the cytosol. nucleotide phosphatase (EC 2.4.2.1), encoded by Aeromonas_veronii_TH0426__.RAST.CDS.4137 or Aeromonas_veronii_TH0426__.RAST.CDS.3453.
- L-aspartate + O2 => Hydrogen peroxide + H+ + Iminoaspartate in the cytosol. L-aspartate oxidase (EC 1.4.3.16), encoded by Aeromonas_veronii_TH0426__.RAST.CDS.1083.
- ATP + NAD+ => ADP + H+ + NADP+ in the cytosol. NAD Kinase (EC 2.7.1.23), encoded by Aeromonas_veronii_TH0426__.RAST.CDS.3393.
- dTTP + NAD+ => dTDP + H+ + NADP+ in the cytosol. NAD kinase (dTTP) (EC 2.7.1.23), encoded by Aeromonas_veronii_TH0426__.RAST.CDS.3393.
- phosphate + N-Ribosylnicotinamide <=> H+ + Nicotinamide + alpha-D-Ribose 1-phosphate in the cytosol. Purine-Nucleoside Phosphorylase (EC 2.4.2.-, 2.4.2.1), encoded by (Aeromonas_veronii_TH0426__.RAST.CDS.4137 or Aeromonas_veronii_TH0426__.RAST.CDS.3453) or Aeromonas_veronii_TH0426__.RAST.CDS.1341.
- H2O + Nicotinamide => Nicotinate + Ammonium in the cytosol. nicotinamidase (EC 3.5.1.19), encoded by Aeromonas_veronii_TH0426__.RAST.CDS.4639.
- NAD+ + NADPH <=> NADH + NADP+ in the cytosol. NAD(P) transhydrogenase (B-specific) (EC 1.6.1.1), encoded by Aeromonas_veronii_TH0426__.RAST.CDS.4551 or Aeromonas_veronii_TH0426__.RAST.CDS.4550.